Phosphatidylcholine biosynthesis in Chloropicon primus

Class: Phospholipid metabolism. Proteins placed by automatic annotation (unreviewed entries).

Other members. Genes: A3770_02p19060 (A0A5B8MFF4)
